EMBL GEMs Pseudomonas formosensis JCM 18415: Oxidative Phosphorylation
Organism: Pseudomonas formosensis JCM 18415
20 reactions and 56 genes.
The model file names no subsystems; reactions are grouped by the subsystem or pathway that their identifiers have in BiGG, VMH, KEGG or MetaCyc, so a group may be only a fragment of its pathway.

1. ATP synthase (four protons for one ATP) (periplasm), EC 3.6.3.14
   ADP [cytosol] + Phosphate [cytosol] + 4 H+ [periplasm] → ATP [cytosol] + 3 H+ [cytosol] + H2O [cytosol]
   Genes: WP_044499327.1 and WP_090539440.1 and WP_090539442.1 and WP_090539444.1 and WP_090539445.1 and WP_090539447.1 and WP_090539450.1 and WP_090539453.1

2. Cytochrome oxidase bd (ubiquinol-8: 2 protons)
   2 H+ [cytosol] + 0.5 O2 [cytosol] + Ubiquinol-8 [cytosol] → H2O [cytosol] + Ubiquinone-8 [cytosol] + 2 H+ [extracellular space]
   Genes: WP_090538759.1 and WP_090538760.1

3. Cytochrome oxidase bd (ubiquinol-8: 2 protons) (periplasm)
   2 H+ [cytosol] + 0.5 O2 [cytosol] + Ubiquinol-8 [cytosol] → H2O [cytosol] + Ubiquinone-8 [cytosol] + 2 H+ [periplasm]
   Genes: (WP_090538759.1 and WP_090538760.1) or (WP_090538763.1 and WP_090538764.1)

4. Dimethyl sulfoxide reductase (Demethylmenaquinol 8) (periplasm)
   2-Demethylmenaquinol 8 [cytosol] + Dimethyl sulfoxide [periplasm] → 2-Demethylmenaquinone 8 [cytosol] + Dimethyl sulfide [periplasm] + H2O [periplasm]

5. Glycerol-3-phosphate dehydrogenase (ubiquinone-8)
   Glycerol 3-phosphate + Ubiquinone-8 → Dihydroxyacetone phosphate + Ubiquinol-8  (cytosol)
   Genes: WP_090538987.1

6. Glucose dehydrogenase (ubiquinone-8 as acceptor) (periplasm)
   Ubiquinone-8 [cytosol] + D-Glucose [periplasm] + H2O [periplasm] → Ubiquinol-8 [cytosol] + D-Gluconate [periplasm] + H+ [periplasm]
   Genes: WP_090539820.1

7. NADH dehydrogenase (ubiquinone-8 & 3 protons) (periplasm), EC 1.6.5.3
   4 H+ [cytosol] + NADH [cytosol] + Ubiquinone-8 [cytosol] → NAD+ [cytosol] + Ubiquinol-8 [cytosol] + 3 H+ [periplasm]
   Genes: WP_090539896.1 and WP_090539898.1 and WP_090539900.1 and WP_090539902.1 and WP_090539904.1 and WP_090539906.1 and WP_090539908.1 and WP_090539910.1 and WP_090539912.1 and WP_090539914.1 and WP_090539915.1 and WP_090539917.1 and WP_090540089.1

8. NADPH Quinone Reductase (Ubiquinone-8)
   H+ + NADPH + Ubiquinone-8 → NADP+ + Ubiquinol-8  (cytosol)
   Genes: WP_090540189.1

9. NAD transhydrogenase, EC 1.6.1.3
   NAD+ + NADPH → NADH + NADP+  (cytosol)
   Genes: WP_090538581.1 or (WP_090541376.1 and WP_090541379.1 and WP_090541381.1)

10. Nitrite Reductase (NADH), EC 1.7.1.4
   5 H+ + 3 NADH + Nitrite → 2 H2O + 3 NAD+ + Ammonium  (cytosol)
   Genes: WP_090538090.1 and WP_090538092.1

11. QRr
   H+ + NADPH + Ubiquinone → NADP+ + Ubiquinol  (cytosol)
   Genes: WP_090538416.1

12. Succinate dehydrogenase (irreversible)
   Ubiquinone-8 + Succinate → Fumarate + Ubiquinol-8  (cytosol)
   Genes: WP_090538470.1 and WP_090538471.1 and WP_090538472.1 and WP_090538473.1

13. Tetrathionate Dehydrogenase Demethylmenaquinol 8 periplasm
   2-Demethylmenaquinol 8 [cytosol] + Tetrathionate [periplasm] → 2-Demethylmenaquinone 8 [cytosol] + 2 H+ [periplasm] + 2 Thiosulfate [periplasm]

14. Trimethylamine N-oxide reductase (demethylmenaquinol 8) (periplasm)
   2-Demethylmenaquinol 8 [cytosol] + H+ [periplasm] + Trimethylamine N-oxide [periplasm] → 2-Demethylmenaquinone 8 [cytosol] + H2O [periplasm] + Trimethylamine [periplasm]

15. Thioredoxin reductase (NADPH), EC 1.8.1.9
   H+ + NADPH + Oxidized thioredoxin → NADP+ + Reduced thioredoxin  (cytosol)
   Genes: WP_090536968.1 or WP_090537631.1 or WP_090540662.1 or WP_090541002.1 or (WP_090538831.1 and WP_090541002.1)

16. CYO1b
   0.5 O2 + 2 Ferrocytochrome c C42H53FeN8O6S2 → H2O + 2 Ferricytochrome c  (cytosol)
   Genes: (WP_090537543.1 and WP_090537545.1 and WP_090537547.1 and WP_090537549.1) or (WP_090540369.1 and WP_090540371.1 and WP_090540373.1 and WP_090540375.1)

17. CYO1 KT
   2 H+ [cytosol] + Ubiquinol-8 [cytosol] + 2 Ferricytochrome c [cytosol] → Ubiquinone-8 [cytosol] + 2 H+ [periplasm] + 2 Ferrocytochrome c C42H53FeN8O6S2 [cytosol]
   Genes: WP_090540566.1 and WP_090540568.1 and WP_090540608.1

18. Cytochrome oxidase bd (menaquinol-8: 2 protons) (periplasm)
   2 H+ [cytosol] + Menaquinol 8 [cytosol] + 0.5 O2 [cytosol] → H2O [cytosol] + Menaquinone 8 [cytosol] + 2 H+ [periplasm]
   Genes: WP_090538759.1 and WP_090538760.1

19. NADH dehydrogenase (menaquinone-8 & 0 protons)
   H+ + Menaquinone 8 + NADH → Menaquinol 8 + NAD+  (cytosol)
   Genes: WP_090538165.1

20. NADPH Quinone Reductase (Menaquinone-8)
   H+ + Menaquinone 8 + NADPH → Menaquinol 8 + NADP+  (cytosol)
   Genes: WP_090538165.1